A KEGG organism pathway
Organism: Microbacterium suwonense (Prokaryotes > Bacteria > Actinomycetota > Microbacterium)
Derived from the reference map by orthology, which does not show that the pathway is active here.

[Reaction sequence 1]
1. D-Galactose <=> alpha-D-Galactose (R10619, EC 5.1.3.3). Catalysed by aldose 1-epimerase: galM (GCM10025863_22730), GCM10025863_29760.
2. alpha-D-Galactose => alpha-D-Galactose 1-phosphate. ATP + alpha-D-Galactose <=> ADP + alpha-D-Galactose 1-phosphate (R01092, EC 2.7.1.6). Catalysed by galactokinase: galK (GCM10025863_30380).
3. alpha-D-Galactose 1-phosphate + UDP-glucose <=> UDP-alpha-D-galactose + D-Glucose 1-phosphate. UDP-glucose + alpha-D-Galactose 1-phosphate <=> D-Glucose 1-phosphate + UDP-alpha-D-galactose (R00955, EC 2.7.7.12). Catalysed by UDPglucose--hexose-1-phosphate uridylyltransferase: galT (GCM10025863_30400).
4. UDP-alpha-D-galactose <=> UDP-glucose. UDP-glucose <=> UDP-alpha-D-galactose (R00291, EC 5.1.3.2). Catalysed by UDP-glucose 4-epimerase: GCM10025863_18250, GCM10025863_30370.

[Further reactions]
UDP-alpha-D-galactose <=> UDP-alpha-D-galactofuranose (R00505, EC 5.4.99.9). Catalysed by UDP-galactopyranose mutase: GCM10025863_14020.
D-Tagatose 6-phosphate <=> D-Tagatose 1,6-bisphosphate. D-Tagatose 6-phosphate + ATP <=> D-Tagatose 1,6-bisphosphate + ADP (R03236, EC 2.7.1.11). Catalysed by ATP-dependent phosphofructokinase / diphosphate-dependent phosphofructokinase: GCM10025863_12150.
D-Galactose <=> D-Tagatose (R13545, EC 5.3.1.4). Catalysed by L-arabinose isomerase: araA (GCM10025863_29630).
Lactose => alpha-D-Glucose + D-Galactose. Lactose + H2O <=> alpha-D-Glucose + D-Galactose (R01678, EC 3.2.1.23). Catalysed by beta-galactosidase: GCM10025863_21170, GCM10025863_29440, GCM10025863_29450.
alpha-D-Glucose <=> alpha-D-Glucose 6-phosphate. ATP + alpha-D-Glucose <=> ADP + alpha-D-Glucose 6-phosphate (R01786, EC 2.7.1.2). Catalysed by glucokinase: GCM10025863_11280, glk (GCM10025863_24480).
Galactan => D-Galactose. Galactan + H2O <=> D-Galactose + Galactan (R01105, EC 3.2.1.23). Catalysed by beta-galactosidase: GCM10025863_21170, GCM10025863_29440, GCM10025863_29450; beta-galactosidase: lacZ (GCM10025863_21110), GCM10025863_23340.
Sucrose => D-Glucose + D-Fructose. Sucrose + H2O <=> D-Fructose + D-Glucose (R00801, EC 3.2.1.10, 3.2.1.20, 3.2.1.26). Catalysed by oligo-1,6-glucosidase: GCM10025863_01940; alpha-glucosidase: malZ (GCM10025863_21010), GCM10025863_23200; beta-fructofuranosidase: GCM10025863_27610, GCM10025863_27630.
Raffinose => Melibiose. Raffinose + H2O <=> Melibiose + D-Fructose (R02410, EC 3.2.1.26). Catalysed by beta-fructofuranosidase: GCM10025863_27610, GCM10025863_27630.
Stachyose => D-Gal alpha 1->6D-Gal alpha 1->6D-Glucose. Stachyose + H2O <=> D-Gal alpha 1->6D-Gal alpha 1->6D-Glucose + D-Fructose (R03635, EC 3.2.1.26). Catalysed by beta-fructofuranosidase: GCM10025863_27610, GCM10025863_27630.
D-Glucose 1-phosphate <=> UDP-glucose. UTP + D-Glucose 1-phosphate <=> Diphosphate + UDP-glucose (R00289, EC 2.7.7.9). Catalysed by UTP--glucose-1-phosphate uridylyltransferase: GCM10025863_01810.
D-Glucose 1-phosphate <=> alpha-D-Glucose 6-phosphate (R00959, EC 5.4.2.2). Catalysed by phosphoglucomutase: GCM10025863_30610.

[Compounds on the reference map, across all species]
UDP-glucose; D-Glucose; UDP-alpha-D-galactose; D-Fructose 6-phosphate; Sucrose; D-Fructose; D-Glucose 1-phosphate; Glycerone phosphate; Glycerol; D-Glyceraldehyde 3-phosphate; D-Galactose; myo-Inositol; D-Mannose; Lactose; alpha-D-Glucose; alpha-D-Galactose 1-phosphate; Raffinose; D-Glyceraldehyde; alpha-D-Glucose 6-phosphate; D-Sorbitol; D-Tagatose; D-Galactonate; alpha-D-Galactose; D-Tagatose 6-phosphate; D-Galactose 6-phosphate; N-Acetyl-D-galactosamine; 2-Dehydro-3-deoxy-D-galactonate; alpha-D-Galactosyl-(1->3)-1D-myo-inositol; 2-Dehydro-3-deoxy-6-phospho-D-galactonate; Stachyose; Galactitol; D-Galactosamine; D-Galactono-1,5-lactone; D-Galactono-1,4-lactone; UDP-alpha-D-galactofuranose; D-Tagatose 1,6-bisphosphate; Lactose 6'-phosphate; Melibiitol; Epimelibiose; 3-beta-D-Galactosyl-sn-glycerol; Melibiose; D-Gal alpha 1->6D-Gal alpha 1->6D-Glucose; Galactan; Galactitol 1-phosphate; N-Acetyl-D-galactosamine 6-phosphate; D-Galactosamine 6-phosphate

The pathway described above: Galactose metabolism - Microbacterium suwonense
KEGG pathway msuw00052
Class: Metabolism > Carbohydrate metabolism

[Modules complete in this genome]
Galactose degradation, Leloir pathway, galactose => alpha-D-glucose-1P (M00632)
UDP-Gal biosynthesis, Gal => UDP-Gal (M00554)
UDP-Galf biosynthesis, UDP-Glc => UDP-Galf (M01004)

[Related pathways]
Glycolysis / Gluconeogenesis; Pentose phosphate pathway; Pentose and glucuronate interconversions; Fructose and mannose metabolism; Amino sugar and nucleotide sugar metabolism
